Bacteriochlorophyll biosynthesis (light-independent) in Pseudooctadecabacter jejudonensis

Class: Porphyrin-containing compound metabolism. Proteins placed by automatic annotation (unreviewed entries).

Member: ferredoxin:protochlorophyllide reductase (ATP-dependent) (EC 1.3.7.7). Genes: bchL (PSJ8397_01532, A0A1Y5S4G7), bchB (PSJ8397_01535, A0A1Y5S4Y1), bchN (PSJ8397_01536, A0A1Y5S6M8)
  chlorophyllide a + oxidized 2[4Fe-4S]-[ferredoxin] + 2 ADP + 2 phosphate = protochlorophyllide a + reduced 2[4Fe-4S]-[ferredoxin] + 2 ATP + 2 H2O [RHEA:28202]
Member: magnesium-protoporphyrin IX monomethyl ester (oxidative) cyclase (EC 1.14.13.81). Genes: acsF (PSJ8397_01525, A0A1Y5S4E9)
  Mg-protoporphyrin IX 13-monomethyl ester + 3 NADPH + 3 O2 + 2 H(+) = 3,8-divinyl protochlorophyllide a + 3 NADP(+) + 5 H2O [RHEA:33235]
